L-lysine degradation via saccharopine pathway in Sulfurimicrobium lacus

Class: Amino-acid degradation. Proteins placed by automatic annotation (unreviewed entries).

Sub-pathway: glutaryl-CoA from L-lysine
Step 6 of 6: dihydrolipoyllysine-residue succinyltransferase (EC 2.3.1.61). Genes: sucB (SKTS_10420, A0A6F8VAX4)
  N(6)-[(R)-dihydrolipoyl]-L-lysyl-[protein] + succinyl-CoA = N(6)-[(R)-S(8)-succinyldihydrolipoyl]-L-lysyl-[protein] + CoA [RHEA:15213]
